# Ascorbate and aldarate metabolism - Pantoea rwandensis
KEGG pathway kln00053
Organism: Pantoea rwandensis (Prokaryotes > Bacteria > Enterobacteria > Pantoea)
The steps and any description are KEGG's general ones. This genome's genes are matched to them by orthology.
Class: Metabolism > Carbohydrate metabolism

## UDP-GlcA/GalA biosynthesis, UDP-Glc => UDP-GlcA => UDP-GalA (module M00999, complete in this genome)
(1) UDP-glucose => UDP-glucuronate. UDP-glucose + H2O + 2 NAD+ <=> UDP-glucuronate + 2 NADH + 2 H+ (R00286, EC 1.1.1.22). Catalysed by UDPglucose 6-dehydrogenase: LH22_06275, LH22_11700.
(2) UDP-glucuronate <=> UDP-D-galacturonate (R01385, EC 5.1.3.6). Catalysed by UDP-glucuronate 4-epimerase: LH22_11705.

## Further reactions
- Ascorbate => L-Ascorbate 6-phosphate. Protein N(pi)-phospho-L-histidine + Ascorbate <=> Protein histidine + L-Ascorbate 6-phosphate (R07671, EC 2.7.1.194). Catalysed by ascorbate PTS system EIIA or EIIAB component: cmtB (LH22_01885), LH22_13305; ascorbate PTS system EIIB component: LH22_01890, LH22_13325; ascorbate PTS system EIIC component: LH22_01895, LH22_13320.
- L-Ribulose 5-phosphate <=> D-Xylulose 5-phosphate (R05850, EC 5.1.3.4). Catalysed by L-ribulose-5-phosphate 4-epimerase: araD (LH22_11945).
- D-Glucuronolactone <=> D-Glucarate. D-Glucuronolactone + NAD+ + 2 H2O <=> D-Glucarate + NADH + H+ (R02957, EC 1.2.1.3). Catalysed by aldehyde dehydrogenase (NAD+): LH22_10250.
- D-Glucarate <=> 5-Dehydro-4-deoxy-D-glucarate. D-Glucarate <=> 5-Dehydro-4-deoxy-D-glucarate + H2O (R02752, EC 4.2.1.40). Catalysed by glucarate dehydratase: gudD (LH22_06890).
- 2,5-Dioxopentanoate <=> 2-Oxoglutarate. 2,5-Dioxopentanoate + NADP+ + H2O <=> 2-Oxoglutarate + NADPH + H+ (R00264, EC 1.2.1.3). Catalysed by aldehyde dehydrogenase (NAD+): LH22_10250.
- 5-Dehydro-4-deoxy-D-glucarate <=> 2-Hydroxy-3-oxopropanoate + Pyruvate. 5-Dehydro-4-deoxy-D-glucarate <=> Pyruvate + 2-Hydroxy-3-oxopropanoate (R02754, EC 4.1.2.20). Catalysed by 2-dehydro-3-deoxyglucarate aldolase: LH22_06895.
- 2-Hydroxy-3-oxopropanoate + Pyruvate <=> 2-Dehydro-3-deoxy-D-glucarate (R03277, EC 4.1.2.20). Catalysed by 2-dehydro-3-deoxyglucarate aldolase: LH22_06895.
- D-Glucarate <=> 2-Dehydro-3-deoxy-D-glucarate. D-Glucarate <=> 2-Dehydro-3-deoxy-D-glucarate + H2O (R08056, EC 4.2.1.40). Catalysed by glucarate dehydratase: gudD.
- D-Galactaro-1,4-lactone <=> 5-Dehydro-4-deoxy-D-glucarate (R10847, EC 5.5.1.27). Catalysed by D-galactarolactone cycloisomerase: LH22_06000.
- L-Galactonate => D-Tagaturonate. L-Galactonate + NAD+ <=> D-Tagaturonate + NADH + H+ (R12146, EC 1.1.1.414). Catalysed by L-galactonate 5-dehydrogenase: LH22_03340.
- D-Galactarate <=> 5-Dehydro-4-deoxy-D-glucarate. D-Galactarate <=> 5-Dehydro-4-deoxy-D-glucarate + H2O (R05608, EC 4.2.1.42). Catalysed by galactarate dehydratase: garD (LH22_06875).
- 3-Dehydro-L-gulonate => 3-Dehydro-L-gulonate 6-phosphate. 3-Dehydro-L-gulonate + ATP <=> 3-Dehydro-L-gulonate 6-phosphate + ADP (R07127, EC 2.7.1.53). Catalysed by L-xylulokinase: LH22_12710.

## Modules complete in this genome
- UDP-GlcA/GalA biosynthesis, UDP-Glc => UDP-GlcA => UDP-GalA (M00999)
